# O-Antigen nucleotide sugar biosynthesis - Marinobacterium aestuarii
KEGG pathway mars00541
Organism: Marinobacterium aestuarii (Prokaryotes > Bacteria > other Gammaproteobacteria > Marinobacterium)
Projected from a reference pathway through KEGG orthologs, so not all of it need apply to this organism.
Class: Metabolism > Glycan biosynthesis and metabolism

## dTDP-L-Rha biosynthesis, Glc-1P => dTDP-L-Rha (module M00793, complete in this genome)
(1) D-Glucose 1-phosphate => dTDP-glucose. dTTP + D-Glucose 1-phosphate <=> Diphosphate + dTDP-glucose (R02328, EC 2.7.7.24). Catalysed by glucose-1-phosphate thymidylyltransferase: A8C75_04370.
(2) dTDP-glucose => dTDP-4-oxo-6-deoxy-D-glucose. dTDP-glucose <=> dTDP-4-oxo-6-deoxy-D-glucose + H2O (R06513, EC 4.2.1.46). Catalysed by dTDP-glucose 4,6-dehydratase: A8C75_04360.
(3) dTDP-4-oxo-6-deoxy-D-glucose <=> dTDP-4-dehydro-beta-L-rhamnose (R06514, EC 5.1.3.13). Catalysed by dTDP-4-dehydrorhamnose 3,5-epimerase: A8C75_04375.
(4) dTDP-4-dehydro-beta-L-rhamnose => dTDP-L-rhamnose. dTDP-L-rhamnose + NADP+ <=> dTDP-4-dehydro-beta-L-rhamnose + NADPH + H+ (R02777, EC 1.1.1.133). Catalysed by dTDP-4-dehydrorhamnose reductase: A8C75_21130, A8C75_04365.

## UDP-GalNAcA biosynthesis, UDP-GlcNAc => UDP-GalNAcA (module M01036, complete in this genome)
(1) UDP-N-acetyl-alpha-D-glucosamine => UDP-N-acetyl-2-amino-2-deoxy-D-glucuronate. UDP-N-acetyl-alpha-D-glucosamine + 2 NAD+ + H2O <=> UDP-N-acetyl-2-amino-2-deoxy-D-glucuronate + 2 NADH + 2 H+ (R00421, EC 1.1.1.136). Catalysed by UDP-N-acetyl-D-glucosamine/UDP-N-acetyl-D-galactosamine dehydrogenase: A8C75_08335, A8C75_04350.
(2) UDP-N-acetyl-2-amino-2-deoxy-D-glucuronate <=> UDP-N-acetyl-D-galactosaminuronic acid (R08706, EC 5.1.3.45). Catalysed by UDP-N-acetylglucosamine/UDP-N-acetyl-alpha-D-glucosaminouronate 4-epimerase: A8C75_08465, A8C75_04400.
(3) From the substrate of step 1: UDP-N-acetyl-alpha-D-glucosamine <=> UDP-N-acetyl-D-galactosamine (R00418, EC 5.1.3.7). Catalysed by UDP-N-acetylglucosamine/UDP-N-acetyl-alpha-D-glucosaminouronate 4-epimerase: A8C75_08465, A8C75_04400.
(4) UDP-N-acetyl-D-galactosamine => UDP-N-acetyl-D-galactosaminuronic acid. UDP-N-acetyl-D-galactosamine + 2 NAD+ + H2O <=> UDP-N-acetyl-D-galactosaminuronic acid + 2 NADH + 2 H+ (R06894, EC 1.1.1.-). Catalysed by UDP-N-acetyl-D-glucosamine/UDP-N-acetyl-D-galactosamine dehydrogenase: A8C75_08335, A8C75_04350.

## UDP-ManNAcA biosynthesis, UDP-GlcNAc => UDP-ManNAcA (module M01014, complete in this genome)
(1) UDP-N-acetyl-alpha-D-glucosamine <=> UDP-N-acetyl-D-mannosamine (R00420, EC 5.1.3.14). Catalysed by UDP-N-acetylglucosamine 2-epimerase (non-hydrolysing): A8C75_00920, A8C75_08325.
(2) UDP-N-acetyl-D-mannosamine => UDP-N-acetyl-D-mannosaminouronate. UDP-N-acetyl-D-mannosamine + 2 NAD+ + H2O <=> UDP-N-acetyl-D-mannosaminouronate + 2 NADH + 2 H+ (R03317, EC 1.1.1.336). Catalysed by UDP-N-acetyl-D-mannosaminuronic acid dehydrogenase: A8C75_00925, A8C75_08330.

## Further reactions
  UDP-N-acetyl-alpha-D-glucosamine => UDP-2-acetamido-4-dehydro-2,6-dideoxyglucose. UDP-N-acetyl-alpha-D-glucosamine <=> UDP-2-acetamido-4-dehydro-2,6-dideoxyglucose + H2O (R10266, EC 4.2.1.135). Catalysed by UDP-N-acetylglucosamine 4,6-dehydratase: A8C75_04430.
  UDP-glucose => UDP-glucuronate. UDP-glucose + H2O + 2 NAD+ <=> UDP-glucuronate + 2 NADH + 2 H+ (R00286, EC 1.1.1.22). Catalysed by UDPglucose 6-dehydrogenase: A8C75_05090, A8C75_15045.
  CDP-4-dehydro-6-deoxy-D-glucose => CDP-4-dehydro-3,6-dideoxy-D-glucose. CDP-4-dehydro-3,6-dideoxy-D-glucose + NAD+ + H2O <=> CDP-4-dehydro-6-deoxy-D-glucose + NADH + H+ (R03391, EC 1.17.1.1). Catalysed by CDP-4-dehydro-6-deoxyglucose reductase, E3: A8C75_21695.
  CDP-4-dehydro-6-deoxy-D-glucose => CDP-4-dehydro-3,6-dideoxy-D-glucose. CDP-4-dehydro-3,6-dideoxy-D-glucose + NADP+ + H2O <=> CDP-4-dehydro-6-deoxy-D-glucose + NADPH + H+ (R03392, EC 1.17.1.1). Catalysed by CDP-4-dehydro-6-deoxyglucose reductase, E3: A8C75_21695.
  D-Mannose 1-phosphate <=> GDP-mannose. GTP + D-Mannose 1-phosphate <=> Diphosphate + GDP-mannose (R00885, EC 2.7.7.13). Catalysed by mannose-1-phosphate guanylyltransferase: A8C75_04380.
  D-Glucose 1-phosphate <=> UDP-glucose. UTP + D-Glucose 1-phosphate <=> Diphosphate + UDP-glucose (R00289, EC 2.7.7.9). Catalysed by UTP--glucose-1-phosphate uridylyltransferase: A8C75_05100.
  N-Acetyl-alpha-D-glucosamine 1-phosphate => UDP-N-acetyl-alpha-D-glucosamine. UTP + N-Acetyl-alpha-D-glucosamine 1-phosphate <=> Diphosphate + UDP-N-acetyl-alpha-D-glucosamine (R00416, EC 2.7.7.23). Catalysed by bifunctional UDP-N-acetylglucosamine pyrophosphorylase / glucosamine-1-phosphate N-acetyltransferase: A8C75_22705.

## Other genes on the map
  A8C75_01005: UDP-glucose 4-epimerase GalE [K01784; EC 5.1.3.2]
  A8C75_08310: epimerase [K01784; EC 5.1.3.2]
  A8C75_08460: UDP-glucose 4-epimerase GalE [K01784; EC 5.1.3.2]
  A8C75_05095: protein CapI [K08679; EC 5.1.3.6]
  A8C75_15040: phosphomannomutase [K01840; EC 5.4.2.8]

## Modules complete in this genome
  CMP-KDO biosynthesis, ribulose-5P => CMP-KDO (M00063)
  dTDP-L-Rha biosynthesis, Glc-1P => dTDP-L-Rha (M00793)
  UDP-GalNAcA biosynthesis, UDP-GlcNAc => UDP-GalNAcA (M01036)
  UDP-ManNAcA biosynthesis, UDP-GlcNAc => UDP-ManNAcA (M01014)
